A KEGG organism pathway
Organism: Mesoterricola sediminis (Prokaryotes > Bacteria > Acidobacteriota > Mesoterricola)
Projected from a reference pathway through KEGG orthologs, so not all of it need apply to this organism.

## Reactions
* (3S)-3-Hydroxyadipyl-CoA => 3-Oxoadipyl-CoA. (3S)-3-Hydroxyadipyl-CoA + NAD+ <=> 3-Oxoadipyl-CoA + NADH + H+ (R06941, EC 1.1.1.157). Catalysed by 3-hydroxybutyryl-CoA dehydrogenase: METESE_04130.
* Phenylpyruvate <=> L-Phenylalanine. L-Phenylalanine + 2-Oxoglutarate <=> Phenylpyruvate + L-Glutamate (R00694, EC 2.6.1.1, 2.6.1.9). Catalysed by aspartate aminotransferase: METESE_07450, METESE_30480, aspC1 (METESE_34280); histidinol-phosphate aminotransferase: METESE_08180, hisC2 (METESE_11150).
* Phenylpyruvate => 2-Hydroxyphenylacetate. Phenylpyruvate + Oxygen <=> 2-Hydroxyphenylacetate + CO2 (R01372, EC 1.13.11.27). Catalysed by 4-hydroxyphenylpyruvate dioxygenase: METESE_10760.
* 2-Phenylacetamide => Phenylacetic acid. 2-Phenylacetamide + H2O <=> Phenylacetic acid + Ammonia (R02540, EC 3.5.1.4). Catalysed by amidase: METESE_05600.
* L-Phenylalanine => Phenethylamine. L-Phenylalanine <=> Phenethylamine + CO2 (R00699, EC 4.1.1.28). Catalysed by aromatic-L-amino-acid/L-tryptophan decarboxylase: METESE_27500.
* L-Phenylalanine => L-Tyrosine. Tetrahydrobiopterin + L-Phenylalanine + Oxygen <=> Dihydrobiopterin + L-Tyrosine + H2O (R01795, EC 1.14.16.1). Catalysed by phenylalanine-4-hydroxylase: METESE_32290.

Name of this pathway: Phenylalanine metabolism - Mesoterricola sediminis
KEGG pathway msea00360
Class: Metabolism > Amino acid metabolism
